Tyrosine, Tryptophan, and Phenylalanine Metabolism in Psychromonas arctica DSM 14288
Subsystem of EMBL GEMs Psychromonas arctica DSM 14288, a genome-scale metabolic model of Psychromonas arctica DSM 14288. It holds 19 reactions and 21 genes.
The model file names no subsystems; reactions are grouped by the subsystem or pathway that their identifiers have in BiGG, VMH, KEGG or MetaCyc, so a group may be only a fragment of its pathway.

- D-Erythrose 4-phosphate + H2O + Phosphoenolpyruvate => 2-Dehydro-3-deoxy-D-arabino-heptonate 7-phosphate + Phosphate in the cytosol. 3-deoxy-D-arabino-heptulosonate 7-phosphate synthetase (EC 2.5.1.54), encoded by WP_028867369.1 or WP_028867741.1.
- 2-Dehydro-3-deoxy-D-arabino-heptonate 7-phosphate => 3-Dehydroquinate + Phosphate in the cytosol. 3-dehydroquinate synthase (EC 4.2.3.4), encoded by WP_028868974.1.
- 3-Dehydroquinate => 3-Dehydroshikimate + H2O in the cytosol. 3-dehydroquinate dehydratase, irreversible (EC 4.2.1.10), encoded by WP_028868273.1.
- 3-Dehydroshikimate + H+ + NADPH <=> NADP+ + Shikimate in the cytosol. Shikimate dehydrogenase (EC 1.1.1.282), encoded by WP_028868815.1 or WP_028869388.1.
- ATP + Shikimate => ADP + H+ + Shikimate 5-phosphate in the cytosol. Shikimate kinase (EC 2.7.1.71), encoded by WP_028868975.1.
- Phosphoenolpyruvate + Shikimate 5-phosphate <=> 5-O-(1-Carboxyvinyl)-3-phosphoshikimate + Phosphate in the cytosol. 3-phosphoshikimate 1-carboxyvinyltransferase (EC 2.5.1.19), encoded by WP_028869751.1.
- 5-O-(1-Carboxyvinyl)-3-phosphoshikimate => Chorismate + Phosphate in the cytosol. Chorismate synthase (EC 4.2.3.5), encoded by WP_028867026.1.
- Chorismate + L-Glutamine => Anthranilate + L-Glutamate + H+ + Pyruvate in the cytosol. Anthranilate synthase (EC 4.1.3.27), encoded by WP_028869969.1 and WP_028869971.1.
- Anthranilate + 5-Phospho-alpha-D-ribose 1-diphosphate => Diphosphate + N-(5-Phospho-D-ribosyl)anthranilate in the cytosol. Anthranilate phosphoribosyltransferase (EC 2.4.2.18), encoded by WP_028867612.1 or WP_028869969.1.
- N-(5-Phospho-D-ribosyl)anthranilate => 1-(2-Carboxyphenylamino)-1-deoxy-D-ribulose 5-phosphate in the cytosol. Phosphoribosylanthranilate isomerase (irreversible) (EC 5.3.1.24), encoded by WP_037072127.1.
- 1-(2-Carboxyphenylamino)-1-deoxy-D-ribulose 5-phosphate + H+ => C'-(3-Indolyl)-glycerol 3-phosphate + CO2 + H2O in the cytosol. Indole-3-glycerol-phosphate synthase (EC 4.1.1.48), encoded by WP_037072127.1.
- C'-(3-Indolyl)-glycerol 3-phosphate + L-Serine => Glyceraldehyde 3-phosphate + H2O + L-Tryptophan in the cytosol. Tryptophan synthase (indoleglycerol phosphate) (EC 4.2.1.20), encoded by WP_028869966.1 and WP_028869967.1.
- C'-(3-Indolyl)-glycerol 3-phosphate => Glyceraldehyde 3-phosphate + Indole in the cytosol. Tryptophan synthase (indoleglycerol phosphate) (EC 4.2.1.20), encoded by WP_028869966.1 and WP_028869967.1.
- Indole + L-Serine => H2O + L-Tryptophan in the cytosol. Tryptophan synthase (indole) (EC 4.2.1.20), encoded by WP_028869966.1 and WP_028869967.1.
- 2-Oxoglutarate + L-Phenylalanine <=> L-Glutamate + Phenylpyruvate in the cytosol. Phenylalanine transaminase (EC 2.6.1.9), encoded by WP_028867701.1 or WP_028868254.1 or WP_028869750.1 or WP_028870142.1.
- 2-Oxoglutarate + L-Tyrosine <=> 3-(4-Hydroxyphenyl)pyruvate + L-Glutamate in the cytosol. Tyrosine transaminase (EC 2.6.1.1, 2.6.1.5, 2.6.1.57), encoded by WP_028867701.1 or WP_028868254.1 or WP_028869750.1 or WP_028870142.1.
- Chorismate => Prephenate in the cytosol. Chorismate mutase (EC 5.4.99.5), encoded by WP_028867370.1.
- NAD+ + Prephenate => 3-(4-Hydroxyphenyl)pyruvate + CO2 + NADH in the cytosol. Prephenate dehydrogenase (EC 1.3.1.12), encoded by WP_028867370.1.
- H+ + Prephenate => CO2 + H2O + Phenylpyruvate in the cytosol. Prephenate dehydratase (EC 4.2.1.91), encoded by WP_028869230.1.